Carnitine biosynthesis in Falsiruegeria litorea R37

Class: Amine and polyamine biosynthesis. Proteins placed by automatic annotation (unreviewed entries).

Other members. Genes: TRL7639_03331 (A0A1Y5TEY8)
